Cell cycle organisation > cytokinesis > preprophase microtubule organization > TON1-TRM-PP2A (TTP) preprophase band formation complex > scaffolding component PP2A-phosphatase
Beta vulgaris, MapMan bin assignment (PLAZA 5.0)

Identifier: 13.4.1.2.4
Parent bin: Cell cycle organisation > cytokinesis > preprophase microtubule organization > TON1-TRM-PP2A (TTP) preprophase band formation complex

Genes assigned to this bin (1):
- EL10Ac6g14447
